Organism: Winogradskyella eximia. Proteins placed by automatic annotation (unreviewed entries).

Sub-pathway: (R)-pantoate from 3-methyl-2-oxobutanoate
Step 1 of 2: 3-methyl-2-oxobutanoate hydroxymethyltransferase (EC 2.1.2.11). Genes: panB (DFQ10_102373, A0A3D9H7M5)
  (6R)-5,10-methylene-5,6,7,8-tetrahydrofolate + 3-methyl-2-oxobutanoate + H2O = 2-dehydropantoate + (6S)-5,6,7,8-tetrahydrofolate [RHEA:11824]

Sub-pathway: beta-alanine from L-aspartate
Step 1 of 1: aspartate 1-decarboxylase (EC 4.1.1.11). Genes: panD (DFQ10_101349, A0A3D9HAR1)
  L-aspartate + H(+) = beta-alanine + CO2 [RHEA:19497]

Sub-pathway: (R)-pantothenate from (R)-pantoate and beta-alanine
Step 1 of 1: pantoate--beta-alanine ligase (AMP-forming) (EC 6.3.2.1). Genes: panC (DFQ10_101348, A0A3D9HAR3)
  (R)-pantoate + beta-alanine + ATP = (R)-pantothenate + AMP + diphosphate + H(+) [RHEA:10912]

Pathway: (R)-pantothenate biosynthesis (cofactor biosynthesis) in Winogradskyella eximia.
